Predicted complex ALOXE3-GALNT9-THAP10
Organism: Homo sapiens
Complex Portal accession: CPX-23432

Components:
1. ALOXE3 (Hydroperoxide isomerase ALOXE3, UniProt Q9BYJ1)
2. GALNT9 (Polypeptide N-acetylgalactosaminyltransferase 9, UniProt Q9HCQ5)
3. THAP10 (THAP domain-containing protein 10, UniProt Q9P2Z0)

hu.MAP: huMAP3_06514.1
Evidence: machine learning method evidence used in automatic assertion (ECO:0008004)